# Multi-process regulation > UPR (Unfolded Protein Response) signalling > S1P/S2P-bZIP17/28 pathway > transcription factor protease (S1P)

Organism: Aquilegia oxysepala
Source: MapMan bin assignment (PLAZA 5.0)

Genes assigned to this bin (1):
- Aqoxy7G01635

Identifier: 27.11.2.1
Parent bin: Multi-process regulation > UPR (Unfolded Protein Response) signalling > S1P/S2P-bZIP17/28 pathway
